Arabinogalactan biosynthesis - Mycobacterium - Homoserinibacter sp. YIM 151385
KEGG pathway hom00572
Organism: Homoserinibacter sp. YIM 151385 (Prokaryotes > Bacteria > Actinomycetota > Homoserinibacter)
Projected from a reference pathway through KEGG orthologs, so not all of it need apply to this organism.
Only part of this genome's gene assignments is listed here.
Class: Metabolism > Glycan biosynthesis and metabolism

[Reactions]
- Decaprenol phosphate + UDP-N-acetyl-D-glucosamine => GlcNAc-pyrophosphoryldecaprenol. UDP-N-acetyl-D-glucosamine + Decaprenol phosphate <=> UMP + GlcNAc-pyrophosphoryldecaprenol (R12075, EC 2.7.8.35). Catalysed by UDP-GlcNAc:undecaprenyl-phosphate/decaprenyl-phosphate GlcNAc-1-phosphate transferase: OF852_01495.
